# Chloroalkane and chloroalkene degradation - Shewanella aestuarii
KEGG pathway saes00625
Organism: Shewanella aestuarii (Prokaryotes > Bacteria > other Gammaproteobacteria > Shewanella)
Genes are placed on KEGG's reference pathway by orthology. The organism may not use every step.
Class: Metabolism > Xenobiotics biodegradation and metabolism

Reactions:
- trans-3-Chloro-2-propene-1-ol => trans-3-Chloroallyl aldehyde. trans-3-Chloro-2-propene-1-ol + NAD+ <=> trans-3-Chloroallyl aldehyde + NADH + H+ (R05233, EC 1.1.1.1). Catalysed by S-(hydroxymethyl)glutathione dehydrogenase / alcohol dehydrogenase: HBH39_17495; acetaldehyde dehydrogenase / alcohol dehydrogenase: adhE (HBH39_15005); alcohol dehydrogenase: yiaY (HBH39_05450).
- cis-3-Chloro-2-propene-1-ol => cis-3-Chloroallyl aldehyde. cis-3-Chloro-2-propene-1-ol + NAD+ <=> cis-3-Chloroallyl aldehyde + NADH + H+ (R05234, EC 1.1.1.1). Catalysed by S-(hydroxymethyl)glutathione dehydrogenase / alcohol dehydrogenase: HBH39_17495; acetaldehyde dehydrogenase / alcohol dehydrogenase: adhE; alcohol dehydrogenase: yiaY.
